Glutathione metabolism in unclassified Oscillospiraceae (metagenomic species pangenome msp_0605)
Subsystem of Gut microbiome atlas model msp_0605, a genome-scale metabolic model of unclassified Oscillospiraceae (metagenomic species pangenome msp_0605). It holds 4 reactions.
The model file names no subsystems; reactions are grouped by the subsystem or pathway that their identifiers have in BiGG, VMH, KEGG or MetaCyc, so a group may be only a fragment of its pathway.

reaction | equation | compartment | EC | gene rule | PMID
Isocitrate:NADP+ oxidoreductase (decarboxylating) | NADP + Isocitrate -> NADPH + CO2 + 2-Oxoglutarate | cytosol | 1.1.1.42 | - | -
glutathione hydralase (periplasmic) | H2O + GSH <-> L-Glutamate + Cys-Gly | cytosol | 2.3.2.2, 3.4.11.4 | - | -
membrane alanyl aminopeptidase | H2O + Cys-Gly <-> Glycine + L-Cysteine | cytosol | 3.4.11.2, 3.4.11.1, 3.4.11.23, 3.4.13.3 | - | -
S-adenosylmethioninamine:cadaverine 3-aminopropyltransferase | S-Adenosylmethioninamine + Cadaverine -> H+ + 5-Methylthioadenosine + Aminopropylcadaverine | cytosol | 2.5.1.16 | - | -